# Viral life cycle - HIV-1 - Streptomyces flavofungini
KEGG pathway sfp03250
Organism: Streptomyces flavofungini (Prokaryotes > Bacteria > Actinomycetota > Streptomyces)
Derived from the reference map by orthology, which does not show that the pathway is active here.
Class: Genetic Information Processing > Information processing in viruses

Genes
  QUY26_19260: peptidylprolyl isomerase [K03767; EC 5.2.1.8]
